Pathway: Glutathione metabolism - Pontibacter actiniarum
KEGG pathway pact00480
Organism: Pontibacter actiniarum (Prokaryotes > Bacteria > Bacteroidota > Pontibacter)
Genes are placed on KEGG's reference pathway by orthology. The organism may not use every step.
Only part of this genome's gene assignments is listed here.
Class: Metabolism > Metabolism of other amino acids

[Reactions]
  gamma-L-Glutamyl-L-cysteine => Glutathione. ATP + gamma-L-Glutamyl-L-cysteine + Glycine <=> ADP + Orthophosphate + Glutathione (R00497, EC 6.3.2.3). Catalysed by glutathione synthase: CA264_17395.
  5-Oxoproline => L-Glutamate. ATP + 5-Oxoproline + 2 H2O <=> ADP + Orthophosphate + L-Glutamate (R00251, EC 3.5.2.9). Catalysed by 5-oxoprolinase (ATP-hydrolysing) subunit A: CA264_08790.
  NADPH + Glutathione disulfide => NADP+ + Glutathione. 2 Glutathione + NADP+ <=> Glutathione disulfide + NADPH + H+ (R00115, EC 1.8.1.7). Catalysed by glutathione reductase (NADPH): CA264_20940.
  Glutathione => Glutathione disulfide. Hydrogen peroxide + 2 Glutathione <=> Glutathione disulfide + 2 H2O (R00274, EC 1.11.1.9). Catalysed by glutathione peroxidase: CA264_01615, CA264_06950.
  Glutathione => Cys-Gly + L-Glutamate. Glutathione + H2O <=> Cys-Gly + L-Glutamate (R00494, EC 3.4.19.13). Catalysed by gamma-glutamyltranspeptidase / glutathione hydrolase: CA264_03420, CA264_13180.
  Cys-Gly => Glycine + L-Cysteine. Cys-Gly + H2O <=> L-Cysteine + Glycine (R00899, EC 3.4.11.1, 3.4.11.2, 3.4.13.-). Catalysed by leucyl aminopeptidase: CA264_03845; aminopeptidase N: CA264_08810, CA264_19250; dipeptidase D: CA264_03200.
  Glutathione + L-Amino acid => (5-L-Glutamyl)-L-amino acid + Cys-Gly. Glutathione + L-Amino acid <=> Cys-Gly + (5-L-Glutamyl)-L-amino acid (R01262, EC 2.3.2.2). Catalysed by gamma-glutamyltranspeptidase / glutathione hydrolase: CA264_03420, CA264_13180.
  R-S-Glutathione => R-S-Cysteinylglycine + L-Glutamate. R-S-Glutathione + H2O <=> R-S-Cysteinylglycine + L-Glutamate (R03916, EC 2.3.2.2). Catalysed by gamma-glutamyltranspeptidase / glutathione hydrolase: CA264_03420, CA264_13180.
  R-S-Cysteinylglycine => S-Substituted L-cysteine + Glycine. R-S-Cysteinylglycine + H2O <=> S-Substituted L-cysteine + Glycine (R04951, EC 3.4.11.1, 3.4.11.2, 3.4.13.-). Catalysed by leucyl aminopeptidase: CA264_03845; aminopeptidase N: CA264_08810, CA264_19250; dipeptidase D: CA264_03200.
  NADP+ => NADPH. Isocitrate + NADP+ <=> 2-Oxoglutarate + CO2 + NADPH + H+ (R00267, EC 1.1.1.42). Catalysed by isocitrate dehydrogenase: CA264_14100.
  NADP+ => NADPH. 6-Phospho-D-gluconate + NADP+ <=> D-Ribulose 5-phosphate + CO2 + NADPH + H+ (R01528, EC 1.1.1.44). Catalysed by 6-phosphogluconate dehydrogenase: CA264_01805.
  Putrescine => Spermidine. S-Adenosylmethioninamine + Putrescine <=> 5'-Methylthioadenosine + Spermidine (R01920, EC 2.5.1.16). Catalysed by spermidine synthase: CA264_07580.
  Cadaverine => Aminopropylcadaverine. S-Adenosylmethioninamine + Cadaverine <=> 5'-Methylthioadenosine + Aminopropylcadaverine (R08359, EC 2.5.1.16). Catalysed by spermidine synthase: CA264_07580.
